A KEGG organism pathway
Organism: Brooklawnia propionicigenes (Prokaryotes > Bacteria > Actinomycetota > Brooklawnia)
Projected from a reference pathway through KEGG orthologs, so not all of it need apply to this organism.

Reactions:
UDP-N-acetyl-alpha-D-glucosamine => UDP-N-acetyl-3-(1-carboxyvinyl)-D-glucosamine. Phosphoenolpyruvate + UDP-N-acetyl-alpha-D-glucosamine <=> UDP-N-acetyl-3-(1-carboxyvinyl)-D-glucosamine + Orthophosphate (R00660, EC 2.5.1.7). Catalysed by UDP-N-acetylglucosamine 1-carboxyvinyltransferase: brsh051_00510.
UDP-N-acetyl-3-(1-carboxyvinyl)-D-glucosamine => UDP-N-acetylmuramate. UDP-N-acetylmuramate + NAD+ <=> UDP-N-acetyl-3-(1-carboxyvinyl)-D-glucosamine + NADH + H+ (R03191, EC 1.3.1.98). Catalysed by UDP-N-acetylmuramate dehydrogenase: brsh051_21590.
UDP-N-acetylmuramate => UDP-N-acetylmuramoyl-L-alanine. ATP + UDP-N-acetylmuramate + L-Alanine <=> ADP + Orthophosphate + UDP-N-acetylmuramoyl-L-alanine (R03193, EC 6.3.2.8). Catalysed by UDP-N-acetylmuramate--alanine ligase: murC (brsh051_05100).
UDP-N-acetylmuramoyl-L-alanine => UDP-N-acetylmuramoyl-L-alanyl-D-glutamate. ATP + UDP-N-acetylmuramoyl-L-alanine + D-Glutamate <=> ADP + Orthophosphate + UDP-N-acetylmuramoyl-L-alanyl-D-glutamate (R02783, EC 6.3.2.9). Catalysed by UDP-N-acetylmuramoylalanine--D-glutamate ligase: murD (brsh051_05130).
UDP-N-acetylmuramoyl-L-alanyl-gamma-D-glutamyl-L-lysine + D-Alanyl-D-alanine => UDPMurNAc(oyl-L-Ala-D-gamma-Glu-L-Lys-D-Ala-D-Ala). ATP + UDP-N-acetylmuramoyl-L-alanyl-gamma-D-glutamyl-L-lysine + D-Alanyl-D-alanine <=> ADP + Orthophosphate + UDPMurNAc(oyl-L-Ala-D-gamma-Glu-L-Lys-D-Ala-D-Ala) (R04573, EC 6.3.2.10). Catalysed by UDP-N-acetylmuramoyl-tripeptide--D-alanyl-D-alanine ligase: brsh051_05150.
UDPMurNAc(oyl-L-Ala-D-gamma-Glu-L-Lys-D-Ala-D-Ala) + di-trans,poly-cis-Undecaprenyl phosphate => MurAc(oyl-L-Ala-D-gamma-Glu-L-Lys-D-Ala-D-Ala)-diphospho-undecaprenol. UDPMurNAc(oyl-L-Ala-D-gamma-Glu-L-Lys-D-Ala-D-Ala) + di-trans,poly-cis-Undecaprenyl phosphate <=> UMP + MurAc(oyl-L-Ala-D-gamma-Glu-L-Lys-D-Ala-D-Ala)-diphospho-undecaprenol (R05629, EC 2.7.8.13). Catalysed by phospho-N-acetylmuramoyl-pentapeptide-transferase: mraY (brsh051_05140).
MurAc(oyl-L-Ala-D-gamma-Glu-L-Lys-D-Ala-D-Ala)-diphospho-undecaprenol => Undecaprenyl-diphospho-N-acetylmuramoyl-(N-acetylglucosamine)-L-alanyl-gamma-D-glutamyl-L-lysyl-D-alanyl-D-alanine. MurAc(oyl-L-Ala-D-gamma-Glu-L-Lys-D-Ala-D-Ala)-diphospho-undecaprenol + UDP-N-acetyl-alpha-D-glucosamine <=> Undecaprenyl-diphospho-N-acetylmuramoyl-(N-acetylglucosamine)-L-alanyl-gamma-D-glutamyl-L-lysyl-D-alanyl-D-alanine + UDP (R05662, EC 2.4.1.227). Catalysed by UDP-N-acetylglucosamine--N-acetylmuramyl-(pentapeptide) pyrophosphoryl-undecaprenol N-acetylglucosamine transferase: murG (brsh051_05110).
Undecaprenyl-diphospho-N-acetylmuramoyl-(N-acetylglucosamine)-L-alanyl-gamma-D-glutamyl-L-lysyl-D-alanyl-D-alanine => Undecaprenyl-diphospho-N-acetylmuramoyl-(N-acetylglucosamine)-L-alanyl-D-isoglutaminyl-L-lysyl-D-alanyl-D-alanine. ATP + Undecaprenyl-diphospho-N-acetylmuramoyl-(N-acetylglucosamine)-L-alanyl-gamma-D-glutamyl-L-lysyl-D-alanyl-D-alanine + Ammonia <=> ADP + Orthophosphate + Undecaprenyl-diphospho-N-acetylmuramoyl-(N-acetylglucosamine)-L-alanyl-D-isoglutaminyl-L-lysyl-D-alanyl-D-alanine (R05030, EC 6.3.5.13). Catalysed by lipid II isoglutaminyl synthase (glutamine-hydrolysing): brsh051_23610; lipid II isoglutaminyl synthase (glutamine-hydrolysing): brsh051_23620.
UDP-N-acetylmuramoyl-L-alanyl-D-glutamate => UDP-N-acetylmuramoyl-L-alanyl-gamma-D-glutamyl-meso-2,6-diaminopimelate. ATP + UDP-N-acetylmuramoyl-L-alanyl-D-glutamate + meso-2,6-Diaminoheptanedioate <=> ADP + Orthophosphate + UDP-N-acetylmuramoyl-L-alanyl-gamma-D-glutamyl-meso-2,6-diaminopimelate (R02788, EC 6.3.2.13). Catalysed by UDP-N-acetylmuramoyl-L-alanyl-D-glutamate--2,6-diaminopimelate ligase: brsh051_05160.
UDP-N-acetylmuramoyl-L-alanyl-gamma-D-glutamyl-meso-2,6-diaminopimelate + D-Alanyl-D-alanine => UDP-N-acetylmuramoyl-L-alanyl-D-glutamyl-6-carboxy-L-lysyl-D-alanyl-D-alanine. ATP + UDP-N-acetylmuramoyl-L-alanyl-gamma-D-glutamyl-meso-2,6-diaminopimelate + D-Alanyl-D-alanine <=> ADP + Orthophosphate + UDP-N-acetylmuramoyl-L-alanyl-D-glutamyl-6-carboxy-L-lysyl-D-alanyl-D-alanine (R04617, EC 6.3.2.10). Catalysed by UDP-N-acetylmuramoyl-tripeptide--D-alanyl-D-alanine ligase: brsh051_05150.
UDP-N-acetylmuramoyl-L-alanyl-D-glutamyl-6-carboxy-L-lysyl-D-alanyl-D-alanine + di-trans,poly-cis-Undecaprenyl phosphate => Undecaprenyl-diphospho-N-acetylmuramoyl-L-alanyl-D-glutamyl-meso-2,6-diaminopimeloyl-D-alanyl-D-alanine. UDP-N-acetylmuramoyl-L-alanyl-D-glutamyl-6-carboxy-L-lysyl-D-alanyl-D-alanine + di-trans,poly-cis-Undecaprenyl phosphate <=> UMP + Undecaprenyl-diphospho-N-acetylmuramoyl-L-alanyl-D-glutamyl-meso-2,6-diaminopimeloyl-D-alanyl-D-alanine (R05630, EC 2.7.8.13). Catalysed by phospho-N-acetylmuramoyl-pentapeptide-transferase: mraY.
Undecaprenyl-diphospho-N-acetylmuramoyl-L-alanyl-D-glutamyl-meso-2,6-diaminopimeloyl-D-alanyl-D-alanine => Undecaprenyl-diphospho-N-acetylmuramoyl-(N-acetylglucosamine)-L-alanyl-D-glutamyl-meso-2,6-diaminopimeloyl-D-alanyl-D-alanine. Undecaprenyl-diphospho-N-acetylmuramoyl-L-alanyl-D-glutamyl-meso-2,6-diaminopimeloyl-D-alanyl-D-alanine + UDP-N-acetyl-alpha-D-glucosamine <=> Undecaprenyl-diphospho-N-acetylmuramoyl-(N-acetylglucosamine)-L-alanyl-D-glutamyl-meso-2,6-diaminopimeloyl-D-alanyl-D-alanine + UDP (R05032, EC 2.4.1.227). Catalysed by UDP-N-acetylglucosamine--N-acetylmuramyl-(pentapeptide) pyrophosphoryl-undecaprenol N-acetylglucosamine transferase: murG.
UDP-N-acetyl-3-(1-carboxyvinyl)-D-glucosamine => UDP-N-acetylmuramate. UDP-N-acetylmuramate + NADP+ <=> UDP-N-acetyl-3-(1-carboxyvinyl)-D-glucosamine + NADPH + H+ (R03192, EC 1.3.1.98). Catalysed by UDP-N-acetylmuramate dehydrogenase: brsh051_21590.
D-Alanine <=> D-Alanyl-D-alanine. ATP + 2 D-Alanine <=> ADP + Orthophosphate + D-Alanyl-D-alanine (R01150, EC 6.3.2.4). Catalysed by D-alanine-D-alanine ligase: brsh051_26140.
di-trans,poly-cis-Undecaprenyl diphosphate => di-trans,poly-cis-Undecaprenyl phosphate. di-trans,poly-cis-Undecaprenyl diphosphate + H2O <=> di-trans,poly-cis-Undecaprenyl phosphate + Orthophosphate (R05627, EC 3.6.1.27). Catalysed by undecaprenyl-diphosphatase: brsh051_03370.

Other genes on the map:
ftsI (brsh051_05170): cell division protein FtsI [K03587; EC 3.4.16.4]
brsh051_15080: penicillin-binding transpeptidase domain-containing protein [K05364]
dacB (brsh051_08640): D-alanyl-D-alanine carboxypeptidase/D-alanyl-D-alanine-endopeptidase [K07259; EC 3.4.16.4, 3.4.21.-]

The pathway described above: Peptidoglycan biosynthesis - Brooklawnia propionicigenes
KEGG pathway broo00550
Class: Metabolism > Glycan biosynthesis and metabolism
